Metabolism of cofactors

Organism: Schizosaccharomyces pombe
Source: Reactome R-SPO-8978934; GO: metabolic process (GO:0008152)

Inferred computationally, by protein orthology, from the curated human pathway; names of forms and residue numbers follow that pathway's proteins.

Evidence (PubMed): 6383192

Part of: Metabolism of vitamins and cofactors
Sub-pathways:
- Ubiquinol biosynthesis
- NADPH regeneration
- Tetrahydrobiopterin (BH4) synthesis, recycling, salvage and regulation

Members (sub-pathways included) (16): SPAC17A5.13, ccr1, coq3, coq4, coq5, coq6, coq7, coq8, coq9, dlp1, dps1, idp1, ppt1, sck1, sck2, swo1